Organism: Gossypium hirsutum
Source: MapMan bin assignment (PLAZA 5.0)

Genes assigned to this bin (48):
Gohir.A07G123900, Gohir.D01G121500, Gohir.D08G265100, Gohir.D05G029200, Gohir.A07G022172, Gohir.A08G002500, Gohir.D03G066900, Gohir.A05G027300, Gohir.A09G089932, Gohir.D13G200200, Gohir.D07G128000, Gohir.A07G104433, Gohir.A02G108502, Gohir.A13G014900, Gohir.D07G009700, Gohir.D09G089933, Gohir.D08G013200, Gohir.A08G249600, Gohir.D06G168400, Gohir.A10G237400, Gohir.A06G162900, Gohir.D08G039000, Gohir.D01G017800, Gohir.D13G016100, Gohir.A01G134150,
Gohir.A07G009400, Gohir.A05G044600, Gohir.D10G249100, Gohir.A09G089866, Gohir.D05G046200, Gohir.A13G194500, Gohir.D07G108300, Gohir.A01G019300, Gohir.D09G120600, Gohir.D01G017900, Gohir.A12G196150, Gohir.D12G198800, Gohir.A08G028200, Gohir.A08G244200, Gohir.D05G089000, Gohir.A09G123800, Gohir.D01G121400, Gohir.D09G089966, Gohir.D07G023700, Gohir.D08G270400, Gohir.A01G019200, Gohir.A05G087900, Gohir.A01G134100

MapMan bin: RNA processing > mRNA sequestration > mRNA-binding regulatory factor (TZF)
Identifier: 16.8.2
Parent bin: RNA processing > mRNA sequestration
